L-arginine biosynthesis in Bacteroides ovatus

Class: Amino-acid biosynthesis. Proteins placed by automatic annotation (unreviewed entries).

Sub-pathway: N(2)-acetyl-L-ornithine from L-glutamate
Step 2 of 4: acetylglutamate kinase (EC 2.7.2.8). Genes: argB (DYI28_20425, A0A515IUH4)
  N-acetyl-L-glutamate + ATP = N-acetyl-L-glutamyl 5-phosphate + ADP [RHEA:14629]
Step 3 of 4: N-acetyl-gamma-glutamyl-phosphate reductase (EC 1.2.1.38). Genes: argC (DW206_01260, A0A1Y4PUN4)
  N-acetyl-L-glutamate 5-semialdehyde + phosphate + NADP(+) = N-acetyl-L-glutamyl 5-phosphate + NADPH + H(+) [RHEA:21588]

Sub-pathway: carbamoyl phosphate from bicarbonate
Step 1 of 1: carbamoyl-phosphate synthase (glutamine-hydrolyzing) (EC 6.3.5.5). Genes: carA (F3D66_10400, A0A5M5DYS9)
  hydrogencarbonate + L-glutamine + 2 ATP + H2O = carbamoyl phosphate + L-glutamate + 2 ADP + phosphate + 2 H(+) [RHEA:18633]
  L-glutamine + H2O = L-glutamate + NH4(+) [RHEA:15889]

Sub-pathway: L-arginine from L-ornithine and carbamoyl phosphate
Step 3 of 3: argininosuccinate lyase (EC 4.3.2.1). Genes: argH (F3B53_20850, A0A3D2LY66)
  2-(N(omega)-L-arginino)succinate = fumarate + L-arginine [RHEA:24020]

Not placed at a step:
Member: N-succinylornithine carbamoyltransferase (EC 2.1.3.11). Genes: argF' (F3D66_04320, A0A5M5EVA5)
  N(2)-succinyl-L-ornithine + carbamoyl phosphate = N(2)-succinyl-L-citrulline + phosphate + H(+) [RHEA:25884]
Other members. Genes: argR (F3D66_05470, A0A1G6G184), F3D66_05480 (A0A5M5DCK5)
